One subsystem of EMBL GEMs Cupriavidus necator N 1, a genome-scale metabolic model of Cupriavidus necator N 1: 11 reactions and 12 genes.
The model file names no subsystems; reactions are grouped by the subsystem or pathway that their identifiers have in BiGG, VMH, KEGG or MetaCyc, so a group may be only a fragment of its pathway.

1. Alkaline phosphatase  Dihydroneopterin, EC 3.1.3.1
   2-Amino-4-hydroxy-6-(erythro-1,2,3-trihydroxypropyl)dihydropteridine triphosphate + 3 H2O -> Dihydroneopterin + 2 H+ + 3 Phosphate  (cytosol)
   Genes: WP_013957063.1

2. Dihydrofolate reductase
   7,8-Dihydrofolate + NADP+ <-> NADPH + Folate  (cytosol)
   Genes: WP_013957506.1

3. Glycolaldehyde dehydrogenase, EC 1.2.1.21
   Glycolaldehyde + H2O + NAD+ -> Glycolate + 2 H+ + NADH  (cytosol)
   Genes: WP_013959069.1 or WP_013959365.1 or WP_041229022.1

4. 2-amino-4-hydroxy-6-hydroxymethyldihydropteridine diphosphokinase
   ATP + 2 Amino 4 hydroxy 6 hydroxymethyl 7 8 dihydropteridine -> AMP + H+ + 2 Amino 4 hydroxy 6 hydroxymethyl 7 8 dihydropteridine diphosphate  (cytosol)
   Genes: WP_013957911.1

5. Dihydropteroate synthase, EC 2.5.1.15
   4-Aminobenzoate + 2 Amino 4 hydroxy 6 hydroxymethyl 7 8 dihydropteridine diphosphate -> Dihydropteroate + Diphosphate  (cytosol)
   Genes: WP_049800614.1

6. Methylenetetrahydrofolate dehydrogenase (NADP), EC 1.5.1.5
   5,10-Methylenetetrahydrofolate + NADP+ <-> 5,10-Methenyltetrahydrofolate + NADPH  (cytosol)
   Genes: WP_013956386.1

7. Methenyltetrahydrofolate cyclohydrolase, EC 3.5.4.9
   H2O + 5,10-Methenyltetrahydrofolate <-> 10-Formyltetrahydrofolate + H+  (cytosol)
   Genes: WP_013956386.1

8. Formyltetrahydrofolate deformylase, EC 3.5.1.10
   10-Formyltetrahydrofolate + H2O -> Formate + H+ + 5,6,7,8-Tetrahydrofolate  (cytosol)
   Genes: WP_013957319.1

9. Tetrahydrofolate aminomethyltransferase, EC 2.1.2.10
   H2O + 5,10-Methenyltetrahydrofolate -> 5-Formyltetrahydrofolate + H+  (cytosol)
   Genes: WP_013957630.1

10. Aminomethyltransferase, EC 2.1.2.10
   5-Formyltetrahydrofolate + H+ -> H2O + 5,10-Methenyltetrahydrofolate  (cytosol)
   Genes: WP_013955329.1

11. 5 10 methylenetetrahydrofolatereductase  NADPH, EC 1.5.1.20
   2 H+ + 5,10-Methylenetetrahydrofolate + NADPH -> 5-Methyltetrahydrofolate + NADP+  (cytosol)
   Genes: WP_013955326.1

Subsystem: Folate Metabolism